N(7)-methylguanine-tRNA biosynthesis in Tamilnaduibacter salinus

Class: tRNA modification. Proteins placed by automatic annotation (unreviewed entries).

Member: tRNA (guanine(46)-N(7))-methyltransferase (EC 2.1.1.33). Genes: trmB (CF392_11075, A0A2A2I200)
  guanosine(46) in tRNA + S-adenosyl-L-methionine = N(7)-methylguanosine(46) in tRNA + S-adenosyl-L-homocysteine [RHEA:42708]
